# Adap1
Organism: Mus musculus (translated from human by orthology)
Evidence: text mining, prediction, high-throughput screens or automatic expansion of pathway diagrams; not curated as such by hand
Identifier: E9PY16

Text-mined or predicted regulation:
Transcription factors without a cited paper, each regulates transcription of Adap1: Arid2, Bcl11a, Bcl6, Bhlhe22, Bhlhe40, Cdx2, Crem, E2f6, Ehf, Elf1, Erg, Fli1, Foxp2, Hmgn3, Hnf4g, Hsf1, Kdm5b, Klf4, Klf6, Klf9, Maf, Max, Maz, Mbd1, Mbd2, Mbd3, Mef2c, Myc, Mycn, Nfkb2, Nr1h2, Nr5a2, Pax5, Prox1, Sox9, Stat1, Stat5b, Tbx21, Tcf12, Tcf3, Tfap4, Thap1, Tp63, Twist1, Zbtb7a, Zhx2, Zkscan1, Znf207, Znf263 [ReMap, DoRothEA confidence D]; Cebpd [JASPAR, ReMap, DoRothEA confidence C]; Ebf1, Klf1, Klf5, Nfkb1, Nr2f1, Rxra, Srebf2, Zeb1 [HOCOMOCO, ReMap, DoRothEA confidence C]; Snai2 [HOCOMOCO, JASPAR, ReMap, DoRothEA confidence C]